Tetrahydrofolate biosynthesis in Fictibacillus phosphorivorans

Class: Cofactor biosynthesis. Proteins placed by automatic annotation (unreviewed entries).

Sub-pathway: 2-amino-4-hydroxy-6-hydroxymethyl-7,8-dihydropteridine diphosphate from 7,8-dihydroneopterin triphosphate
Step 3 of 4: dihydroneopterin aldolase (EC 4.1.2.25). Genes: ABE65_000400 (A0A160IHM6), AWM68_17180 (A0A161TPX3)
  7,8-dihydroneopterin = 6-hydroxymethyl-7,8-dihydropterin + glycolaldehyde [RHEA:10540]
Step 4 of 4: 2-amino-4-hydroxy-6-hydroxymethyldihydropteridine diphosphokinase (EC 2.7.6.3). Genes: ABE65_000405 (A0A160IHV7), AWM68_17185 (A0A163S4N6)
  6-hydroxymethyl-7,8-dihydropterin + ATP = (7,8-dihydropterin-6-yl)methyl diphosphate + AMP + H(+) [RHEA:11412]

Sub-pathway: 7,8-dihydrofolate from 2-amino-4-hydroxy-6-hydroxymethyl-7,8-dihydropteridine diphosphate and 4-aminobenzoate
Step 1 of 2: dihydropteroate synthase (EC 2.5.1.15). Genes: ABE65_000395 (A0A160IRR7), AWM68_17175 (A0A165NYC1)
  (7,8-dihydropterin-6-yl)methyl diphosphate + 4-aminobenzoate = 7,8-dihydropteroate + diphosphate [RHEA:19949]

Sub-pathway: 5,6,7,8-tetrahydrofolate from 7,8-dihydrofolate
Step 1 of 1: dihydrofolate reductase (EC 1.5.1.3). Genes: ABE65_010520 (A0A160ILV5), ABE65_016680 (A0A160IPS7), AWM68_18415 (A0A165NUR1)
  (6S)-5,6,7,8-tetrahydrofolate + NADP(+) = 7,8-dihydrofolate + NADPH + H(+) [RHEA:15009]
